Organism: Photorhabdus hindustanensis. Proteins placed by automatic annotation (unreviewed entries).

Sub-pathway: glutathione from L-cysteine and L-glutamate
Step 1 of 2: glutamate--cysteine ligase (EC 6.3.2.2). Genes: gshA (C6H66_16755, A0A2S8PYG3)
  L-cysteine + L-glutamate + ATP = gamma-L-glutamyl-L-cysteine + ADP + phosphate + H(+) [RHEA:13285]
Step 2 of 2: glutathione synthase (EC 6.3.2.3). Genes: gshB (C6H66_16400, A0A2S8PYA2)
  gamma-L-glutamyl-L-cysteine + glycine + ATP = glutathione + ADP + phosphate + H(+) [RHEA:13557]

Pathway: glutathione biosynthesis (sulfur metabolism) in Photorhabdus hindustanensis.
